Riboflavin biosynthesis in Corallococcus exiguus

Class: Cofactor biosynthesis. Proteins placed by automatic annotation (unreviewed entries).

Sub-pathway: 2-hydroxy-3-oxobutyl phosphate from D-ribulose 5-phosphate
Step 1 of 1: 3,4-dihydroxy-2-butanone-4-phosphate synthase (EC 4.1.99.12). Genes: ribB (GTZ93_09130, A0A7X4Y8E9)
  D-ribulose 5-phosphate = (2S)-2-hydroxy-3-oxobutyl phosphate + formate + H(+) [RHEA:18457]

Sub-pathway: 5-amino-6-(D-ribitylamino)uracil from GTP
Step 1 of 4: GTP cyclohydrolase II (EC 3.5.4.25). Genes: ribA (GTZ93_26640, A0A7X4YES2)
  GTP + 4 H2O = 2,5-diamino-6-hydroxy-4-(5-phosphoribosylamino)-pyrimidine + formate + 2 phosphate + 3 H(+) [RHEA:23704]
Step 2 of 4: diaminohydroxyphosphoribosylaminopyrimidine deaminase (EC 3.5.4.26); 5-amino-6-(5-phosphoribosylamino)uracil reductase (EC 1.1.1.193). Genes: ribD (GTZ93_40155, A0A7Y1S4H7)
  2,5-diamino-6-hydroxy-4-(5-phosphoribosylamino)-pyrimidine + H2O + H(+) = 5-amino-6-(5-phospho-D-ribosylamino)uracil + NH4(+) [RHEA:21868]
  5-amino-6-(5-phospho-D-ribitylamino)uracil + NADP(+) = 5-amino-6-(5-phospho-D-ribosylamino)uracil + NADPH + H(+) [RHEA:17845]

Sub-pathway: riboflavin from 2-hydroxy-3-oxobutyl phosphate and 5-amino-6-(D-ribitylamino)uracil
Step 1 of 2: 6,7-dimethyl-8-ribityllumazine synthase (EC 2.5.1.78). Genes: ribE (GTZ93_40145, A0A7X4YKG5)
  (2S)-2-hydroxy-3-oxobutyl phosphate + 5-amino-6-(D-ribitylamino)uracil = 6,7-dimethyl-8-(1-D-ribityl)lumazine + phosphate + 2 H2O + H(+) [RHEA:26152]

Not placed at a step:
Other members. Genes: GTZ93_35790 (A0A7X4YIS1)
